L-tryptophan biosynthesis in Enterococcus pallens ATCC BAA-351

Class: Amino-acid biosynthesis. Proteins placed by automatic annotation (unreviewed entries).

Sub-pathway: L-tryptophan from chorismate
Step 1 of 5: anthranilate synthase (EC 4.1.3.27). Genes: trpE (UAU_02049, R2T227)
  chorismate + L-glutamine = anthranilate + pyruvate + L-glutamate + H(+) [RHEA:21732]
Step 2 of 5: anthranilate phosphoribosyltransferase (EC 2.4.2.18). Genes: trpD (UAU_02051, R2SN90)
  N-(5-phospho-beta-D-ribosyl)anthranilate + diphosphate = 5-phospho-alpha-D-ribose 1-diphosphate + anthranilate [RHEA:11768]
Step 3 of 5: phosphoribosylanthranilate isomerase (EC 5.3.1.24). Genes: trpF (UAU_02053, R2QGI3)
  N-(5-phospho-beta-D-ribosyl)anthranilate = 1-(2-carboxyphenylamino)-1-deoxy-D-ribulose 5-phosphate [RHEA:21540]
Step 4 of 5: indole-3-glycerol-phosphate synthase (EC 4.1.1.48). Genes: trpC (UAU_02052, R2QD17)
  1-(2-carboxyphenylamino)-1-deoxy-D-ribulose 5-phosphate + H(+) = (1S,2R)-1-C-(indol-3-yl)glycerol 3-phosphate + CO2 + H2O [RHEA:23476]
Step 5 of 5: tryptophan synthase (EC 4.2.1.20). Genes: UAU_01385 (R2QJS2), trpA (UAU_02055, R2SG49), trpB (UAU_02054, R2T232)
  (1S,2R)-1-C-(indol-3-yl)glycerol 3-phosphate + L-serine = D-glyceraldehyde 3-phosphate + L-tryptophan + H2O [RHEA:10532]
